Vesicle trafficking > post-Golgi trafficking > vesicle tethering > HOPS/CORVET tethering complexes > component VPS11
Solanum lycopersicum, MapMan bin assignment (PLAZA 5.0)

Identifier: 22.3.4.9.1
Parent bin: Vesicle trafficking > post-Golgi trafficking > vesicle tethering > HOPS/CORVET tethering complexes

Genes assigned to this bin (1):
- LOC101255601 (vacuolar protein-sorting-associated protein 11 homolog)
